Organism: Suttonella indologenes. Proteins placed by automatic annotation (unreviewed entries).

Sub-pathway: glutaryl-CoA from L-lysine
Step 6 of 6: dihydrolipoyllysine-residue succinyltransferase (EC 2.3.1.61). Genes: sucB (NCTC10717_01989, A0A380N372)
  N(6)-[(R)-dihydrolipoyl]-L-lysyl-[protein] + succinyl-CoA = N(6)-[(R)-S(8)-succinyldihydrolipoyl]-L-lysyl-[protein] + CoA [RHEA:15213]

Pathway: L-lysine degradation via saccharopine pathway (amino-acid degradation) in Suttonella indologenes.
